Ring1
Organism: Mus musculus (translated from human by orthology)
Evidence: text mining, prediction, high-throughput screens or automatic expansion of pathway diagrams; not curated as such by hand
Identifier: O35730
Protein name: E3 ubiquitin-protein ligase RING1

Text-mined or predicted regulation:
1. Transcription factors without a cited paper, each regulates transcription of Ring1: Ctcf, E2f4, Egr1, Ets1 [PAZAR, DoRothEA confidence D]; Prdm14 [HOCOMOCO, PAZAR, DoRothEA confidence C]